Acidovorax avenae subsp. avenae NCT3

Carbohydrate-active enzymes of this genome, by CAZy family (locus or protein name [GenBank protein]).
Taxonomy ID: 80870
Lineage: cellular organisms; Bacteria; Pseudomonadati; Pseudomonadota; Betaproteobacteria; Burkholderiales; Comamonadaceae; Paracidovorax; Paracidovorax avenae
Glycoside Hydrolases (GH) in 30 proteins; GlycosylTransferases (GT) in 31 proteins; Polysaccharide Lyases (PL) in 3 proteins; Carbohydrate Esterases (CE) in 2 proteins; Carbohydrate-Binding Modules (CBM) in 11 proteins

GH3
  C8243_04920 [AVT01912.1]
GH5
  C8243_09805 [AVT02752.1]
GH5+CBM2
  C8243_12495 [AVT03216.1]
GH13
  C8243_12865 (TreS) [AVT03282.1]
  C8243_12860 [AVT03281.1]
GH15
  C8243_16305 [AVT04502.1]
GH18
  C8243_13725 [AVT03437.1]
GH19
  C8243_00765 [AVT01172.1]
GH23
  C8243_09515 [AVT02702.1]
  C8243_14430 [AVT03558.1]
  C8243_02085 [AVT01409.1]
  C8243_16265 [AVT03880.1]
  C8243_05640 [AVT02042.1]
GH23+CBM50
  C8243_10820 [AVT02923.1]
GH31
  C8243_13960 [AVT03480.1]
GH37
  C8243_12375 (TreF) [AVT03195.1]
GH43+CBM42
  C8243_12245 [AVT03177.1]
GH73
  C8243_17350 (FlgJ) [AVT04069.1]
GH77+GH13
  C8243_09560 [AVT02709.1]
GH103
  C8243_12240 (MltB) [AVT03176.1]
  C8243_08180 [AVT04363.1]
GH135
  C8243_04085 [AVT01767.1]
  C8243_04080 [AVT01766.1]
GH166+CE21
  C8243_04120 [AVT01772.1]
GHnc
  C8243_04580 [AVT01846.1]
GT2
  C8243_15780 [AVT03792.1]
  C8243_00985 [AVT01208.1]
  C8243_15930 (fragment) [AVT03819.1]
  C8243_02250 [AVT01439.1]
  C8243_00605 [AVT01148.1]
  C8243_05385 [AVT04323.1]
  C8243_03325 [AVT01627.1]
  C8243_05790 [AVT02068.1]
GT2+GT2+GTnc
  C8243_17245 [AVT04049.1]
GT2+GTnc
  C8243_15935 [AVT03820.1]
GT4
  C8243_04955 (fragment) [AVT01917.1]
  C8243_04970 [AVT01920.1]
  C8243_04095 [AVT01769.1]
  C8243_00980 [AVT01207.1]
GT5
  C8243_09555 [AVT02708.1]
GT20
  C8243_12625 [AVT03240.1]
  C8243_16310 (OtsA) [AVT03887.1]
GT25+GH16
  C8243_14840 [AVT03625.1]
GT28
  C8243_03075 (MurG) [AVT01581.1]
GT30
  C8243_10140 [AVT04399.1]
GT51
  C8243_03875 [AVT01728.1]
  C8243_13220 (PbpC) [AVT04449.1]
  C8243_03165 (MtgA) [AVT01597.1]
GT104
  C8243_07290 (EarP) [AVT02325.1]
GT119
  C8243_03070 (FtsW) [AVT01580.1]
  C8243_03205 [AVT01604.1]
GT121
  C8243_00975 [AVT01206.1]
GTnc
  C8243_00990 [AVT01209.1]
  C8243_00970 [AVT04260.1]
PL1
  C8243_13685 [AVT03429.1]
PL3
  C8243_03590 [AVT01677.1]
  C8243_01980 [AVT01389.1]
CE11
  C8243_03105 [AVT01587.1]
CBM18
  C8243_09385 [AVT02681.1]
CBM48+GH13
  C8243_12855 [AVT03280.1]
  C8243_09570 (GlgX) [AVT02711.1]
  C8243_09565 (TreZ) [AVT02710.1]
CBM50
  C8243_06130 [AVT02125.1]
  C8243_16070 [AVT03844.1]
CBM108+CBMnc
  C8243_10490 [AVT02868.1]